# Lysine degradation - Streptomyces moderatus
KEGG pathway smod00310
Organism: Streptomyces moderatus (Prokaryotes > Bacteria > Actinomycetota > Streptomyces)
Projected from a reference pathway through KEGG orthologs, so not all of it need apply to this organism.
Only part of this genome's gene assignments is listed here.
Class: Metabolism > Amino acid metabolism

## Reactions
  5-Aminopentanamide => 5-Aminopentanoate. 5-Aminopentanamide + H2O <=> 5-Aminopentanoate + Ammonia (R02273, EC 3.5.1.30). Catalysed by 5-aminopentanamidase: POD33_28325.
  5-Aminopentanoate <=> 5-Oxopentanoate. 5-Aminopentanoate + 2-Oxoglutarate <=> 5-Oxopentanoate + L-Glutamate (R02274, EC 2.6.1.48). Catalysed by 4-aminobutyrate aminotransferase / (S)-3-amino-2-methylpropionate transaminase / 5-aminovalerate transaminase: gabT (POD33_21755).
  (S)-2-Hydroxyglutarate => 2-Oxoglutarate. (S)-2-Hydroxyglutarate + Quinone <=> 2-Oxoglutarate + Hydroquinone (R12217, EC 1.1.5.13). Catalysed by (S)-2-hydroxyglutarate dehydrogenase: lhgO (POD33_12465).
  Acetoacetyl-CoA => Acetyl-CoA. 2 Acetyl-CoA <=> CoA + Acetoacetyl-CoA (R00238, EC 2.3.1.9). Catalysed by acetyl-CoA C-acetyltransferase: POD33_15245, POD33_15870.
  Enzyme N6-(dihydrolipoyl)lysine => Enzyme N6-(lipoyl)lysine. Enzyme N6-(dihydrolipoyl)lysine + NAD+ <=> Enzyme N6-(lipoyl)lysine + NADH + H+ (R07618, EC 1.8.1.4). Catalysed by dihydrolipoyl dehydrogenase: lpdA (POD33_02635), lpdA (POD33_30970).
  L-Lysine => N6-(L-1,3-Dicarboxypropyl)-L-lysine. N6-(L-1,3-Dicarboxypropyl)-L-lysine + NAD+ + H2O <=> L-Lysine + 2-Oxoglutarate + NADH + H+ (R00715, EC 1.5.1.7). Catalysed by saccharopine dehydrogenase (NAD+, L-lysine forming): POD33_32735.
  4-Trimethylammoniobutanal => 4-Trimethylammoniobutanoate. 4-Trimethylammoniobutanal + NAD+ + H2O <=> 4-Trimethylammoniobutanoate + NADH + H+ (R03283, EC 1.2.1.3). Catalysed by aldehyde dehydrogenase (NAD+): POD33_26880.
